Organism: Bordetella flabilis. Proteins placed by automatic annotation (unreviewed entries).

Sub-pathway: CO(2) and NH(3) from urea (urease route)
Step 1 of 1: urease (EC 3.5.1.5). Genes: ureB (BAU07_08835, A0A193GB19), ureC (BAU07_08830, A0A193GCL6), ureA (BAU07_08845, A0A193GD42)
  urea + 2 H2O + H(+) = hydrogencarbonate + 2 NH4(+) [RHEA:20557]

Pathway: urea degradation (nitrogen metabolism) in Bordetella flabilis.
